Clusters of the STRING functional association network
Organism: Oryctolagus cuniculus

Mostly uncharacterized, incl. BTB And C-terminal Kelch, and TRAM, LAG1 and CLN8 homology domains.: TLCD2, C21orf91, KLHL11, TLCD1, LSMEM2, CLNK, GPR155, RBM4, BTBD7, WDFY4, FAM169A, CLEC12B, CTXN3, STAP1, SLC25A16, PRUNE2, ZCCHC14, NOL4L, CCNJ, PJA2, KLHL25, FBXL17, G1T5Z9_RABIT, KLHL7, MANSC4, DDIT4L, ZNF235, ZMYM2, RLF, ZNF324, ASPG, HCAR1, KLHL34, JPT1, PLEKHA6, CCDC192, TSPYL4, ADPRHL1, LRRC75A, ARHGAP27, MFHAS1, KBTBD8, BANK1, SRFBP1, LRRC19, ZNF692, USP42, WDFY2, LOC103349065, MAP7, TRAM2, AGAP1, TBRG4, MYT1L, HDHD2, SLC25A21, BACH1, KLHL18
Mostly uncharacterized, incl. Positive regulation of toll-like receptor 2 signaling pathway, and Regulation of BACH1 activity: C21orf91, CLNK, GPR155, WDFY4, FAM169A, CLEC12B, STAP1, SLC25A16, PRUNE2, CCNJ, PJA2, FBXL17, G1T5Z9_RABIT, KLHL7, DDIT4L, ZNF235, ZMYM2, RLF, ZNF324, ASPG, PLEKHA6, TSPYL4, LRRC75A, ARHGAP27, MFHAS1, BANK1, SRFBP1, ZNF692, WDFY2, TBRG4, HDHD2, BACH1
Mostly uncharacterized, incl. DBB domain, and RTP801-like: CLNK, GPR155, WDFY4, FAM169A, CLEC12B, STAP1, PRUNE2, CCNJ, DDIT4L, PLEKHA6, TSPYL4, ARHGAP27, BANK1, SRFBP1, WDFY2, TBRG4, HDHD2
Mostly uncharacterized, incl. RTP801-like, and DHHA2 domain: GPR155, FAM169A, CLEC12B, STAP1, PRUNE2, CCNJ, DDIT4L, PLEKHA6, TSPYL4, SRFBP1, TBRG4, HDHD2
Mixed, incl. HAD hydrolase, LHPP/HDHD2, and C-type lectin domain family 12 member A/B: CLEC12B, STAP1, CCNJ, PLEKHA6, SRFBP1, HDHD2
Mixed, incl. DBB domain, and Mast cell granule: CLNK, WDFY4, ARHGAP27, BANK1, WDFY2
Mixed, incl. Positive regulation of toll-like receptor 2 signaling pathway, and Regulation of BACH1 activity: C21orf91, SLC25A16, PJA2, FBXL17, KLHL7, ZNF235, ZMYM2, RLF, ZNF324, MFHAS1, ZNF692, BACH1
Regulation of BACH1 activity, and Histone H3-K4 monomethylation: C21orf91, FBXL17, KLHL7, RLF, BACH1
Mixed, incl. BTB And C-terminal Kelch, and TRAM, LAG1 and CLN8 homology domains.: TLCD2, KLHL11, TLCD1, LSMEM2, RBM4, BTBD7, CTXN3, ZCCHC14, NOL4L, KLHL25, MANSC4, HCAR1, KLHL34, JPT1, CCDC192, ADPRHL1, KBTBD8, LRRC19, USP42, LOC103349065, MAP7, TRAM2, AGAP1, MYT1L, SLC25A21, KLHL18
Mixed, incl. TRAM, LAG1 and CLN8 homology domains., and Hydroxycarboxylic acid-binding receptors: TLCD2, KLHL11, TLCD1, CTXN3, ZCCHC14, MANSC4, HCAR1, JPT1, CCDC192, USP42, MAP7, TRAM2, AGAP1, SLC25A21, KLHL18
Mixed, incl. Alpha-ketoglutarate transmembrane transporter activity, and Galactose oxidase/kelch, beta-propeller: ZCCHC14, USP42, AGAP1, SLC25A21, KLHL18
Mixed, incl. Hydroxycarboxylic acid-binding receptors, and Cortexin of kidney: KLHL11, CTXN3, MANSC4, HCAR1, JPT1, CCDC192, MAP7
Mixed, incl. Cul3-RING ubiquitin ligase complex, and Nucleolar protein 4 family: LSMEM2, RBM4, BTBD7, NOL4L, KLHL25, KLHL34, ADPRHL1, KBTBD8, LRRC19, LOC103349065, MYT1L
Mixed, incl. Leucine-rich repeat family 19 TM domain, and pre-mRNA intronic pyrimidine-rich binding: RBM4, BTBD7, KLHL25, KBTBD8, LRRC19, LOC103349065
Mixed, incl. Nucleolar protein 4 family, and ADP-ribosylarginine hydrolase: LSMEM2, NOL4L, KLHL34, ADPRHL1, MYT1L
Mostly uncharacterized, incl. Regulation of barbed-end actin filament capping, and Phagophore assembly site: TTC13, SLC35F4, MYO19, OR4K15, HEATR6, G1SKB3_RABIT, TMEM268, C16orf70, HEATR4, ARL6IP5, C17orf64, APPBP2, ANGEL1, TMEM159, SHCBP1, TMEM266, BTBD3, WDR45B, TPGS1, YPEL2, PTRH2, WHAMM, PPM1D, ENSOCUP00000029993, ENSOCUP00000030248, ENSOCUP00000031352, ENSOCUP00000033859, ENSOCUP00000040699, PTP4A3, BCAS3, C1orf112, C11orf58, MACF1
Mixed, incl. Phagophore assembly site, and JMY/WHAMM, middle domain: MYO19, HEATR6, C16orf70, HEATR4, ARL6IP5, C17orf64, APPBP2, ANGEL1, TMEM159, BTBD3, WDR45B, YPEL2, PTRH2, WHAMM, PPM1D, BCAS3, MACF1
Mixed, incl. JMY/WHAMM, middle domain, and PHAF1/Protein broad-minded: MYO19, C16orf70, C17orf64, APPBP2, WDR45B, YPEL2, PTRH2, WHAMM, PPM1D, BCAS3
Mixed, incl. JMY/WHAMM, middle domain, and PHAF1/Protein broad-minded: MYO19, C16orf70, WDR45B, WHAMM, BCAS3
Mixed, incl. Peptidyl-tRNA hydrolase PTH2, and CHD1 helical C-terminal domain containing protein 1-like: C17orf64, APPBP2, YPEL2, PTRH2, PPM1D
Mixed, incl. PHR domain , and PRA1 family protein: HEATR6, HEATR4, ARL6IP5, ANGEL1, TMEM159, BTBD3, MACF1
Translation initiation factor activity, and PABP, RNA recognition motif 1: PABPC1L2B, PABPC1L, PABPC1, G1SPI8_RABIT, PAIP2, EIF4A1, EIF4B, G1T5U2_RABIT, EIF4H, G1TUR3_RABIT, EIF1-2, PAN3, PAN2, EIF5B, U3KMP9_RABIT, U3KMZ1_RABIT, EIF4A2, EIF1, ENSOCUP00000031262, EIF4E, EIF4G1, PAIP1, ENSOCUP00000035024, LOC100357733, ENSOCUP00000038723, ENSOCUP00000045229, ENSOCUP00000045423, EIF5, ENSOCUP00000046701, EIF4G2, ENSOCUP00000047003, EIF4G3, ENSOCUP00000048709
Mostly uncharacterized, incl. Solute carrier family 35 member F3/F4, and SHC SH2 domain-binding protein 1-like: TTC13, SLC35F4, OR4K15, G1SKB3_RABIT, TMEM268, SHCBP1, TMEM266, TPGS1, ENSOCUP00000030248, ENSOCUP00000040699, PTP4A3, C1orf112, C11orf58
Mixed, incl. SHC SH2 domain-binding protein 1-like, and Small acidic protein: TMEM268, SHCBP1, PTP4A3, C1orf112, C11orf58
Deadenylation of mRNA, and Domain at the C-termini of GCD6, eIF-2B epsilon, eIF-4 gamma and eIF-5: PABPC1L2B, PABPC1L, PABPC1, PAIP2, EIF4A1, EIF4B, G1T5U2_RABIT, EIF4H, EIF1-2, EIF5B, U3KMP9_RABIT, U3KMZ1_RABIT, EIF4A2, EIF1, ENSOCUP00000031262, EIF4E, EIF4G1, PAIP1, ENSOCUP00000035024, ENSOCUP00000045423, EIF5, ENSOCUP00000046701, EIF4G2, ENSOCUP00000047003, EIF4G3
Mixed, incl. BTB/POZ domain, and Tubulin-glutamic acid ligase activity: TTC13, OR4K15, G1SKB3_RABIT, TPGS1, ENSOCUP00000030248
Mixed, incl. Protein methylation, and RNA N6-methyladenosine methyltransferase complex: METTL3, ALKBH1, MED28, RBM15, METTL14, EEF1AKMT1, KIN, EEF1AKMT2, CAMKMT, VCPKMT, ALKBH7, EEF1AKNMT, C16orf86, ALKBH5, METTL5, YTHDC2, MEIOC, EEF1AKMT1-2, YTHDC1, ZCCHC4, VIRMA, METTL25, YTHDF2, TRMT44, ALKBH2, CBLL1, METTL16, METTL23, ZC3H13, ETFBKMT, METTL7B, METTL18, METTL4, ATPSCKMT, JMJD4, RBM15B, YTHDF1, ENSOCUP00000030956, FTO, METTL22, ALKBH4, ENSOCUP00000038609, METTL21C, METTL8, EEF2KMT, METTL21A, ENSOCUP00000047622, WTAP, ALKBH6, YTHDF3
Mixed, incl. RNA N6-methyladenosine methyltransferase complex, and Alpha-ketoglutarate-dependent dioxygenase AlkB-like superfamily: METTL3, ALKBH1, MED28, RBM15, METTL14, ALKBH7, ALKBH5, METTL5, YTHDC2, MEIOC, YTHDC1, ZCCHC4, VIRMA, YTHDF2, TRMT44, ALKBH2, CBLL1, METTL16, ZC3H13, METTL4, JMJD4, RBM15B, YTHDF1, ENSOCUP00000030956, FTO, ALKBH4, WTAP, ALKBH6, YTHDF3
RNA N6-methyladenosine methyltransferase complex, and YTH domain: METTL3, RBM15, METTL14, ALKBH5, METTL5, YTHDC2, MEIOC, YTHDC1, ZCCHC4, VIRMA, YTHDF2, TRMT44, CBLL1, METTL16, ZC3H13, METTL4, RBM15B, YTHDF1, ENSOCUP00000030956, FTO, WTAP, YTHDF3
RNA N6-methyladenosine methyltransferase complex, and YTH domain containing protein: METTL3, RBM15, METTL14, ALKBH5, METTL5, YTHDC1, ZCCHC4, VIRMA, YTHDF2, CBLL1, METTL16, ZC3H13, RBM15B, YTHDF1, FTO, WTAP, YTHDF3
RNA N6-methyladenosine methyltransferase complex, and YTH domain containing protein: METTL3, RBM15, METTL14, ALKBH5, YTHDC1, VIRMA, YTHDF2, ZC3H13, YTHDF1, FTO, WTAP
RNA N6-methyladenosine methyltransferase complex: METTL3, RBM15, METTL14, VIRMA, ZC3H13, WTAP
Translation initiation factor activity: EIF4A1, EIF4B, G1T5U2_RABIT, EIF4H, EIF1-2, EIF5B, U3KMP9_RABIT, EIF4A2, EIF1, EIF4E, EIF4G1, ENSOCUP00000045423, EIF5, EIF4G2, EIF4G3
Mixed, incl. Initiation factor 4G, and RNA strand-exchange activity: EIF4A1, EIF4B, EIF4H, U3KMP9_RABIT, EIF4A2, EIF4E, EIF4G1, ENSOCUP00000045423, EIF4G2, EIF4G3
RNA strand-exchange activity, and Eukaryotic initiation factor 4G binding: EIF4A1, EIF4B, EIF4H, EIF4E, EIF4G1
2OG-Fe(II) oxygenase superfamily: ALKBH1, ALKBH7, ALKBH2, ALKBH4, ALKBH6
Lysine methyltransferase, and Protein-lysine N-methyltransferase Efm5/EEF1AKMT1: EEF1AKMT1, KIN, EEF1AKMT2, CAMKMT, VCPKMT, EEF1AKNMT, EEF1AKMT1-2, METTL25, METTL23, ETFBKMT, METTL7B, METTL18, ATPSCKMT, METTL22, METTL21C, METTL8, EEF2KMT, METTL21A
Lysine methyltransferase, and Protein-lysine N-methyltransferase Efm5/EEF1AKMT1: EEF1AKMT1, KIN, CAMKMT, VCPKMT, EEF1AKMT1-2, METTL23, ETFBKMT, METTL18, ATPSCKMT, METTL22, EEF2KMT, METTL21A
Lysine methyltransferase: KIN, ETFBKMT, METTL18, METTL22, METTL21A
Methyltransferase domain 25, and Methyltransferase domain: EEF1AKMT2, EEF1AKNMT, METTL25, METTL7B, METTL21C, METTL8
